jasmonic acid biosynthesis

Organism: Kalanchoe laxiflora
Source: KlaxifloraCyc enzyme list, placed on PMN pathways by enzyme name (computationally predicted pathway/genome database)

Identifier: PWY-735
Synonyms: jasmonate biosynthesis
Pathway class: Jasmonate Biosynthesis; Fatty Acid Derivative Biosynthesis
Evidence in the reference record: computational

Summary (from the reference record of this pathway):
Jasmonic acid (JA), its cyclic precursors and derivatives are collectively referred to as jasmonates (JAs). Jasmonates are important intracellular regulators mediating diverse developmental processes, such as seed germination, flower and fruit development, leaf abscission, and senescence [PMID 11607536]. In addition, jasmonates induce plant defense responses against a group of pathogens [PMID 10066616] and mechanical or herbivorous insect-driven wounding [PMID 1594598]. JA biosynthesis starts with the conversion of linolenate to 12-oxo-phytodienoate (OPDA) in the chloroplast, by sequential actions of lipoxygenase (LOX), allene oxide synthase (AOS) and allene oxide cyclase (AOC). OPDA once formed in the chloroplast needs to be transported into the peroxisome where it is reduced by OPDA reductase to give rise to 3-oxo-2(cis-2'-pentenyl)-cyclopentane-1-octanoate (OPC8). OPC8, in its CoA form, is converted to JA by shortening six carbons from the octanoate side chain via three cycles of beta oxidation. The final steps of JA synthesis is catalyzed by three core enzymes of the beta-oxidation cycle, acyl-CoA oxidase (ACX), multifunctional protein containing 2-trans-enoyl-CoA hydratase and 3-hydroxyacyl-CoA dehydrogenase activities, and 3-ketoacyl-CoA thiolase (KAT). JA biosynthesis is regulated at the transcriptional level. Strong correlation of gene expression of the Arabidopsis OPR3 (At2g06050) with 13-LOX (At1g72520, At1g17420), AOC (At3g25780), AOS (At5g42650) and OPCL1 (At1g20510) was reported in [PMID 16963437].

Reaction steps:
1. dioxygen + α-linolenate => 13(S)-HPOTE (EC 1.13.11.12; RXN-1321)
   enzyme: linolenate 13S-lipoxygenase, encoded by Kalax.0029s0140, Kalax.0040s0109, Kalax.0676s0009, Kalax.0138s0055, Kalax.0138s0056, Kalax.0031s0063, Kalax.0706s0017, Kalax.0331s0027, Kalax.0400s0003, Kalax.0400s0004, Kalax.0015s0062, Kalax.0401s0025, Kalax.0308s0007
2. 13(S)-HPOTE => H2O + (9Z,13S,15Z)-12,13-epoxyoctadeca-9,11,15-trienoate (EC 4.2.1.92; RXN1F-19)
   enzyme: allene oxide synthase, encoded by Kalax.0102s0048, Kalax.0038s0078, Kalax.0555s0017, Kalax.0136s0020, Kalax.0855s0005, Kalax.0028s0021, Kalax.0141s0074
3. (9Z,13S,15Z)-12,13-epoxyoctadeca-9,11,15-trienoate => 12-oxo-cis-10,15-phytodienoate (EC 5.3.99.6; ALLENE-OXIDE-CYCLASE-RXN)
   enzyme: allene oxide cyclase, encoded by Kalax.0300s0010, Kalax.0038s0078, Kalax.0124s0046, Kalax.1139s0001, Kalax.1536s0004
4. H+ + NADPH + 12-oxo-cis-10,15-phytodienoate => NADP+ + 3-oxo-2-(cis-2'-pentenyl)-cyclopentane-1-octanoate (EC 1.3.1.42; 12-OXOPHYTODIENOATE-REDUCTASE-RXN)
   enzyme: 12-oxophytodienoate reductase, encoded by Kalax.0963s0008, Kalax.0001s0135, Kalax.0056s0057, Kalax.0234s0040, Kalax.0234s0041, Kalax.0963s0006, Kalax.0204s0021, Kalax.0204s0022, Kalax.0196s0073, Kalax.0567s0029, Kalax.0013s0117, Kalax.0072s0064, Kalax.0132s0055, Kalax.0514s0022
5. 3-oxo-2-(cis-2'-pentenyl)-cyclopentane-1-octanoate + coenzyme A + ATP => 3-oxo-2-(cis-2'-pentenyl)-cyclopentane-1-octanoyl-CoA + AMP + diphosphate (EC 6.2.1; RXN-10695)
   enzyme: 3-oxo-2-(2'-[Z]-pentenyl)cyclopentane-1-octanoate CoA ligase, encoded by Kalax.0833s0018, Kalax.0833s0019, Kalax.0833s0020, Kalax.0884s0009, Kalax.0183s0047, Kalax.0345s0006, Kalax.0010s0003, Kalax.0226s0046, Kalax.0085s0096, Kalax.0279s0006, Kalax.0575s0022, Kalax.0574s0029, Kalax.0139s0063, Kalax.0015s0129, Kalax.0205s0061, Kalax.1254s0010, Kalax.0199s0021, Kalax.0704s0024, Kalax.0833s0006, Kalax.0833s0007
6. 3-oxo-2-(cis-2'-pentenyl)-cyclopentane-1-octanoyl-CoA + dioxygen => 3-oxo-2-(cis-2'-pentenyl)-cyclopentane-1-(E-octa-2-enoyl)-CoA + hydrogen peroxide (EC 1.3.3.6; RXN-10696)
   enzyme: fatty-acyl coenzyme A oxidase, encoded by Kalax.0907s0013, Kalax.0496s0019, Kalax.0419s0026
7. 3-oxo-2-(cis-2'-pentenyl)-cyclopentane-1-(E-octa-2-enoyl)-CoA + H2O => 3-oxo-2-(cis-2'-pentenyl)-cyclopentane-1-(3R-hydroxyoctanoyl)-CoA (EC 4.2.1.17; RXN-10697)
   no enzyme is linked to this step in the database
8. NAD+ + 3-oxo-2-(cis-2'-pentenyl)-cyclopentane-1-(3R-hydroxyoctanoyl)-CoA => NADH + H+ + 3-oxo-2-(cis-2'-pentenyl)-cyclopentane-1-(3-oxooctanoyl)-CoA (EC 1.1.1.35; RXN-10698)
   no enzyme is linked to this step in the database
9. 3-oxo-2-(cis-2'-pentenyl)-cyclopentane-1-(3-oxooctanoyl)-CoA + coenzyme A => 3-oxo-2-(cis-2'-pentenyl)-cyclopentane-1-hexanoyl-CoA + acetyl-CoA (EC 2.3.1.16; RXN-10699)
   no enzyme is linked to this step in the database
10. 3-oxo-2-(cis-2'-pentenyl)-cyclopentane-1-hexanoyl-CoA + dioxygen => 3-oxo-2-(cis-2'-pentenyl)-cyclopentane-1-(E-hexa-2-enoyl)-CoA + hydrogen peroxide (EC 1.3.3.6; RXN-10706)
   enzyme: fatty-acyl coenzyme A oxidase, encoded by Kalax.0907s0013, Kalax.0496s0019, Kalax.0419s0026
11. 3-oxo-2-(cis-2'-pentenyl)-cyclopentane-1-(E-hexa-2-enoyl)-CoA + H2O => 3-oxo-2-(cis-2'-pentenyl)-cyclopentane-1-(3R-hydroxyhexanoyl)-CoA (EC 4.2.1.17; RXN-10704)
   no enzyme is linked to this step in the database
12. NAD+ + 3-oxo-2-(cis-2'-pentenyl)-cyclopentane-1-(3R-hydroxyhexanoyl)-CoA => NADH + H+ + 3-oxo-2-(cis-2'-pentenyl)-cyclopentane-1-(3-oxohexanoyl)-CoA (EC 1.1.1.35; RXN-10702)
   no enzyme is linked to this step in the database
13. 3-oxo-2-(cis-2'-pentenyl)-cyclopentane-1-(3-oxohexanoyl)-CoA + coenzyme A => 3-oxo-2-(cis-2'-pentenyl)-cyclopentane-1-butanoyl-CoA + acetyl-CoA (EC 2.3.1.16; RXN-10700)
   no enzyme is linked to this step in the database
14. 3-oxo-2-(cis-2'-pentenyl)-cyclopentane-1-butanoyl-CoA + dioxygen => 3-oxo-2-(cis-2'-pentenyl)-cyclopentane-1-(E-buta-2-enoyl)-CoA + hydrogen peroxide (EC 1.3.3.6; RXN-10707)
   no enzyme is linked to this step in the database
15. 3-oxo-2-(cis-2'-pentenyl)-cyclopentane-1-(E-buta-2-enoyl)-CoA + H2O => 3-oxo-2-(cis-2'-pentenyl)-cyclopentane-1-(3R-hydroxybutanoyl)-CoA (EC 4.2.1.17; RXN-10705)
   no enzyme is linked to this step in the database
16. NAD+ + 3-oxo-2-(cis-2'-pentenyl)-cyclopentane-1-(3R-hydroxybutanoyl)-CoA => NADH + H+ + 3-oxo-2-(cis-2'-pentenyl)-cyclopentane-1-(3-oxobutanoyl)-CoA (EC 1.1.1.35; RXN-10703)
   no enzyme is linked to this step in the database
17. 3-oxo-2-(cis-2'-pentenyl)-cyclopentane-1-(3-oxobutanoyl)-CoA + coenzyme A => (+)-7-epi-jasmonoyl-CoA + acetyl-CoA (EC 2.3.1.16; RXN-10701)
   no enzyme is linked to this step in the database
18. (+)-7-epi-jasmonoyl-CoA + H2O => H+ + (+)-7-epi-jasmonate + coenzyme A (EC 3.1.2.20; RXN-10708)
   no enzyme is linked to this step in the database
19. (+)-7-epi-jasmonate <=> (-)-jasmonate (RXN-745; spontaneous)

Genes (61): Kalax.0029s0140, Kalax.0040s0109, Kalax.0676s0009, Kalax.0138s0055, Kalax.0138s0056, Kalax.0031s0063, Kalax.0706s0017, Kalax.0331s0027, Kalax.0400s0003, Kalax.0400s0004, Kalax.0015s0062, Kalax.0401s0025, Kalax.0308s0007, Kalax.0102s0048, Kalax.0038s0078, Kalax.0555s0017, Kalax.0136s0020, Kalax.0855s0005, Kalax.0028s0021, Kalax.0141s0074, Kalax.0300s0010, Kalax.0124s0046, Kalax.1139s0001, Kalax.1536s0004, Kalax.0963s0008, Kalax.0001s0135, Kalax.0056s0057, Kalax.0234s0040, Kalax.0234s0041, Kalax.0963s0006, Kalax.0204s0021, Kalax.0204s0022, Kalax.0196s0073, Kalax.0567s0029, Kalax.0013s0117, Kalax.0072s0064, Kalax.0132s0055, Kalax.0514s0022, Kalax.0833s0018, Kalax.0833s0019, Kalax.0833s0020, Kalax.0884s0009, Kalax.0183s0047, Kalax.0345s0006, Kalax.0010s0003, Kalax.0226s0046, Kalax.0085s0096, Kalax.0279s0006, Kalax.0575s0022, Kalax.0574s0029, Kalax.0139s0063, Kalax.0015s0129, Kalax.0205s0061, Kalax.1254s0010, Kalax.0199s0021, Kalax.0704s0024, Kalax.0833s0006, Kalax.0833s0007, Kalax.0907s0013, Kalax.0496s0019, Kalax.0419s0026
